FAD biosynthesis in Massilia polaris

Class: Cofactor biosynthesis. Proteins placed by automatic annotation (unreviewed entries).

Sub-pathway: FAD from FMN
Step 1 of 1: FAD synthase (EC 2.7.7.2); riboflavin kinase (EC 2.7.1.26). Genes: HHL21_18870 (A0A848HP31)
  FMN + ATP + H(+) = FAD + diphosphate [RHEA:17237]
  riboflavin + ATP = FMN + ADP + H(+) [RHEA:14357]
